# GEMIN8
Organism: Homo sapiens
Evidence: text mining, prediction, high-throughput screens or automatic expansion of pathway diagrams; not curated as such by hand
Identifier: Q9NWZ8
Protein name: Gem-associated protein 8

Text-mined or predicted regulation:
- Transcription factors without a cited paper, each regulates transcription of GEMIN8: ATF1 [ReMap, DoRothEA confidence D]; CTCF, FOS, FOXA1, FOXP1, MITF, STAT1, TFAP2C [PAZAR, DoRothEA confidence D]; ETS1 [JASPAR, PAZAR, DoRothEA confidence C]; RAD21 [ENCODE-proximal]